Glycine cleavage in Candidate division WOR-3 bacterium

Genome GCA_020341755.1 (Other_Bacteria); 5 of 5 orthologous groups present.

- GcvP1, Glycine cleavage system protein P (pyridoxal-binding), N-terminal domain (COG0403; EC 1.4.4.2): JSW02_02690 (UCC12460.1, 447 aa)
  N(6)-[(R)-lipoyl]-L-lysyl-[glycine-cleavage complex H protein] + glycine + H(+) = N(6)-[(R)-S(8)-aminomethyldihydrolipoyl]-L-lysyl-[glycine-cleavage complex H protein] + CO2
- GcvP2, Glycine cleavage system protein P (pyridoxal-binding), C-terminal domain (COG1003; EC 1.4.4.2): JSW02_06020 (UCC13106.1, 480 aa)
  N(6)-[(R)-lipoyl]-L-lysyl-[glycine-cleavage complex H protein] + glycine + H(+) = N(6)-[(R)-S(8)-aminomethyldihydrolipoyl]-L-lysyl-[glycine-cleavage complex H protein] + CO2
- GcvT, Glycine cleavage system protein T (aminomethyltransferase) (COG0404; EC 2.1.2.10): JSW02_02680 (UCC12458.1, 362 aa)
  N(6)-[(R)-S(8)-aminomethyldihydrolipoyl]-L-lysyl-[protein] + (6S)-5,6,7,8-tetrahydrofolate = N(6)-[(R)-dihydrolipoyl]-L-lysyl-[protein] + (6R)-5,10-methylene-5,6,7,8-tetrahydrofolate + NH4(+)
- GcvH, Glycine cleavage system protein H (lipoate-binding) (COG0509): JSW02_02685 (UCC12459.1, 128 aa), JSW02_07310 (UCC11160.1, 144 aa), JSW02_08195 (UCC11322.1, 333 aa)
- Lpd, Dihydrolipoyl dehydrogenase (COG1249; EC 1.8.1.4): JSW02_05575 (UCC12996.1, 462 aa)
  N(6)-[(R)-dihydrolipoyl]-L-lysyl-[protein] + NAD(+) = N(6)-[(R)-lipoyl]-L-lysyl-[protein] + NADH + H(+)
